EMBL GEMs Thermophagus xiamenensis HS1: Aromatic Compounds Degradation, B Ketoadipate pathway
Organism: Thermophagus xiamenensis HS1
5 reactions and 1 gene.
The model file names no subsystems; reactions are grouped by the subsystem or pathway that their identifiers have in BiGG, VMH, KEGG or MetaCyc, so a group may be only a fragment of its pathway.

1. Dehydroshikimate dehydratase (DHSKDH), EC 4.2.1.118
   3-Dehydroshikimate -> H2O + 3,4-Dihydroxybenzoate  (cytosol)

2. Protocatechuate 3 4 dioxygenase (PCADYOX), EC 1.13.11.3
   O2 + 3,4-Dihydroxybenzoate -> 2 H+ + Cis,cis-Butadiene-1,2,4-tricarboxylate  (cytosol)

3. MUCCY kt (MUCCY_kt), EC 5.5.1.2
   H+ + Cis,cis-Butadiene-1,2,4-tricarboxylate -> 4-Carboxymuconolactone  (cytosol)

4. 4CMLCL kt (4CMLCL_kt), EC 4.1.1.44
   H+ + 4-Carboxymuconolactone -> CO2 + 5-Oxo-4,5-dihydrofuran-2-acetate  (cytosol)

5. 3-oxoadipate enol-lactone hydrolase (OXOAEL), EC 3.1.1.24
   H2O + 5-Oxo-4,5-dihydrofuran-2-acetate -> H+ + 3-Oxoadipate  (cytosol)
   Genes: WP_010528552.1